Organism: Aspergillus violaceofuscus CBS 115571. Proteins placed by automatic annotation (unreviewed entries).

Other members. Genes: BO99DRAFT_424137 (A0A2V5H6B1)

Pathway: UMP biosynthesis via salvage pathway (pyrimidine metabolism) in Aspergillus violaceofuscus CBS 115571.
